A KEGG organism pathway
Organism: Serpula lacrymans (Eukaryotes > Fungi > Basidiomycetes > Agaricomycetes)
The steps and any description are KEGG's general ones. This genome's genes are matched to them by orthology.

[Reaction sequence 1]
1. Pyruvate + Thiamin diphosphate => 2-(alpha-Hydroxyethyl)thiamine diphosphate. Pyruvate + Thiamin diphosphate <=> 2-(alpha-Hydroxyethyl)thiamine diphosphate + CO2 (R00014, EC 1.2.4.1). Catalysed by pyruvate dehydrogenase E1 component subunit alpha: SERLADRAFT_399193; pyruvate dehydrogenase E1 component subunit beta: SERLADRAFT_346808.
2. 2-(alpha-Hydroxyethyl)thiamine diphosphate + Enzyme N6-(lipoyl)lysine <=> [Dihydrolipoyllysine-residue acetyltransferase] S-acetyldihydrolipoyllysine + Thiamin diphosphate (R03270, EC 1.2.4.1). Catalysed by pyruvate dehydrogenase E1 component subunit alpha: SERLADRAFT_399193; pyruvate dehydrogenase E1 component subunit beta: SERLADRAFT_346808.
3. [Dihydrolipoyllysine-residue acetyltransferase] S-acetyldihydrolipoyllysine <=> Acetyl-CoA + Enzyme N6-(dihydrolipoyl)lysine. Acetyl-CoA + Enzyme N6-(dihydrolipoyl)lysine <=> CoA + [Dihydrolipoyllysine-residue acetyltransferase] S-acetyldihydrolipoyllysine (R02569, EC 2.3.1.12). Catalysed by pyruvate dehydrogenase E2 component (dihydrolipoyllysine-residue acetyltransferase): SERLADRAFT_458765.
  Alternative to steps 1-3: Pyruvate => Acetyl-CoA. Pyruvate + CoA + NAD+ <=> Acetyl-CoA + CO2 + NADH + H+ (R00209, EC 1.2.1.104). Catalysed by pyruvate dehydrogenase E1 component subunit alpha: SERLADRAFT_399193; pyruvate dehydrogenase E1 component subunit beta: SERLADRAFT_346808; dihydrolipoyl dehydrogenase: SERLADRAFT_478491; pyruvate dehydrogenase E2 component (dihydrolipoyllysine-residue acetyltransferase): SERLADRAFT_458765.
4. Enzyme N6-(dihydrolipoyl)lysine <=> Enzyme N6-(lipoyl)lysine. Enzyme N6-(dihydrolipoyl)lysine + NAD+ <=> Enzyme N6-(lipoyl)lysine + NADH + H+ (R07618, EC 1.8.1.4). Catalysed by dihydrolipoyl dehydrogenase: SERLADRAFT_478491.

[Further reactions]
  (S)-Malate <=> Pyruvate + CO2. (S)-Malate + NADP+ <=> Pyruvate + CO2 + NADPH + H+ (R00216, EC 1.1.1.40). Catalysed by malate dehydrogenase (oxaloacetate-decarboxylating)(NADP+): SERLADRAFT_359663, SERLADRAFT_450272.
  Acetyl phosphate <=> Acetate. ATP + Acetate <=> ADP + Acetyl phosphate (R00315, EC 2.7.2.1). Catalysed by acetate kinase: SERLADRAFT_468508.
  Oxaloacetate <=> (S)-Malate. (S)-Malate + NAD+ <=> Oxaloacetate + NADH + H+ (R00342, EC 1.1.1.37). Catalysed by malate dehydrogenase: SERLADRAFT_477934, SERLADRAFT_364386.
  Phosphoenolpyruvate => Pyruvate. ATP + Pyruvate <=> ADP + Phosphoenolpyruvate (R00200, EC 2.7.1.40). Catalysed by pyruvate kinase: SERLADRAFT_364683.
  Acetate <=> Acetyl adenylate. ATP + Acetate <=> Diphosphate + Acetyl adenylate (R00316, EC 6.2.1.1). Catalysed by acetyl-CoA synthetase: SERLADRAFT_364214.
  Acetyl adenylate <=> Acetyl-CoA. Acetyl adenylate + CoA <=> AMP + Acetyl-CoA (R00236, EC 6.2.1.1). Catalysed by acetyl-CoA synthetase: SERLADRAFT_364214.
  Acetyl-CoA => Acetoacetyl-CoA. 2 Acetyl-CoA <=> CoA + Acetoacetyl-CoA (R00238, EC 2.3.1.9). Catalysed by acetyl-CoA C-acetyltransferase: SERLADRAFT_382229.
  Acetyl-CoA => (R)-2-Hydroxybutane-1,2,4-tricarboxylate. Acetyl-CoA + H2O + 2-Oxoglutarate <=> (R)-2-Hydroxybutane-1,2,4-tricarboxylate + CoA (R00271, EC 2.3.3.14). Catalysed by homocitrate synthase: SERLADRAFT_468311.
  Acetyl-CoA => (S)-Malate. (S)-Malate + CoA <=> Acetyl-CoA + H2O + Glyoxylate (R00472, EC 2.3.3.9). Catalysed by malate synthase: SERLADRAFT_465320.
  (S)-Malate <=> Pyruvate. (S)-Malate + NAD+ <=> Pyruvate + CO2 + NADH + H+ (R00214, EC 1.1.1.38). Catalysed by malate dehydrogenase (oxaloacetate-decarboxylating): SERLADRAFT_480322.
  Pyruvate => Oxaloacetate. ATP + Pyruvate + HCO3- <=> ADP + Orthophosphate + Oxaloacetate (R00344, EC 6.4.1.1). Catalysed by pyruvate carboxylase: SERLADRAFT_450999.
  Acetyl-CoA => Malonyl-CoA. ATP + Acetyl-CoA + HCO3- <=> ADP + Orthophosphate + Malonyl-CoA (R00742, EC 6.4.1.2). Catalysed by acetyl-CoA carboxylase / biotin carboxylase 1: SERLADRAFT_452608.
  Acetyl-CoA => alpha-Isopropylmalate. alpha-Isopropylmalate + CoA <=> Acetyl-CoA + 3-Methyl-2-oxobutanoic acid + H2O (R01213, EC 2.3.3.13). Catalysed by 2-isopropylmalate synthase: SERLADRAFT_441494.
  (R)-Lactate => Pyruvate. (R)-Lactate + 2 Ferricytochrome c <=> Pyruvate + 2 Ferrocytochrome c + 2 H+ (R00197, EC 1.1.2.4). Catalysed by D-lactate dehydrogenase (cytochrome): SERLADRAFT_402686, SERLADRAFT_357529, SERLADRAFT_373977.
  Pyruvate => (R)-Lactate. Pyruvate + (R)-2-Hydroxyglutarate <=> (R)-Lactate + 2-Oxoglutarate (R11593, EC 1.1.99.40). Catalysed by (R)-2-hydroxyglutarate---pyruvate transhydrogenase: SERLADRAFT_456132, SERLADRAFT_358276.
  Oxaloacetate <=> Phosphoenolpyruvate. ATP + Oxaloacetate <=> ADP + Phosphoenolpyruvate + CO2 (R00341, EC 4.1.1.49). Catalysed by phosphoenolpyruvate carboxykinase (ATP): SERLADRAFT_355562.
  Phosphoenolpyruvate => Pyruvate. Nucleoside triphosphate + Pyruvate <=> NDP + Phosphoenolpyruvate (R02320, EC 2.7.1.40). Catalysed by pyruvate kinase: SERLADRAFT_364683.
  (S)-Malate <=> Fumarate. (S)-Malate <=> Fumarate + H2O (R01082, EC 4.2.1.2). Catalysed by fumarate hydratase, class II: SERLADRAFT_469035.
  (S)-Lactate => Pyruvate. (S)-Lactate + 2 Ferricytochrome c <=> Pyruvate + 2 Ferrocytochrome c + 2 H+ (R00196, EC 1.1.2.3). Catalysed by L-lactate dehydrogenase (cytochrome): SERLADRAFT_360689, SERLADRAFT_474503, SERLADRAFT_463406.
  (S)-Lactate => Acetate. (S)-Lactate + Oxygen <=> Acetate + CO2 + H2O (R00319, EC 1.13.12.4). Catalysed by lactate 2-monooxygenase: SERLADRAFT_449858.
  Acetaldehyde <=> Acetate. Acetaldehyde + NAD+ + H2O <=> Acetate + NADH + H+ (R00710, EC 1.2.1.3). Catalysed by aldehyde dehydrogenase (NAD+): SERLADRAFT_362195, SERLADRAFT_471507, SERLADRAFT_478478, SERLADRAFT_471246, SERLADRAFT_411430, SERLADRAFT_458233; aldehyde dehydrogenase family 7 member A1: SERLADRAFT_464165.
  Ethanol <=> Acetaldehyde. Ethanol + NAD+ <=> Acetaldehyde + NADH + H+ (R00754, EC 1.1.1.1). Catalysed by S-(hydroxymethyl)glutathione dehydrogenase / alcohol dehydrogenase: SERLADRAFT_354673; alcohol dehydrogenase, propanol-preferring: SERLADRAFT_457760, SERLADRAFT_475179.
  (R)-S-Lactoylglutathione => (R)-Lactate. (R)-S-Lactoylglutathione + H2O <=> Glutathione + (R)-Lactate (R01736, EC 3.1.2.6). Catalysed by hydroxyacylglutathione hydrolase: SERLADRAFT_474113.
  (R)-Lactaldehyde <=> Methylglyoxal. (R)-Lactaldehyde + NAD+ <=> Methylglyoxal + NADH + H+ (R02527, EC 1.1.1.79). Catalysed by glyoxylate/hydroxypyruvate reductase: SERLADRAFT_456660.
  (R)-S-Lactoylglutathione <=> Methylglyoxal. (R)-S-Lactoylglutathione <=> Glutathione + Methylglyoxal (R02530, EC 4.4.1.5). Catalysed by lactoylglutathione lyase: SERLADRAFT_388771.

[Compounds on the reference map, across all species]
Pyruvate; Acetyl-CoA; Acetate; Oxaloacetate; Succinate; Formate; Thiamin diphosphate; Phosphoenolpyruvate; Malonyl-CoA; Acetaldehyde; Fumarate; (S)-Malate; (S)-Lactate; Acetyl phosphate; (R)-Lactate; Acetoacetyl-CoA; (S)-Lactaldehyde; Ethanol; Methylglyoxal; (R)-Lactaldehyde; (R)-2-Hydroxybutane-1,2,4-tricarboxylate; (R)-2-Ethylmalate; alpha-Isopropylmalate; Acetylenedicarboxylate; (R)-S-Lactoylglutathione; 2-Hydroxyethylenedicarboxylate; 2-(alpha-Hydroxyethyl)thiamine diphosphate; Acetyl adenylate; 2-Propylmalate; Enzyme N6-(lipoyl)lysine; Enzyme N6-(dihydrolipoyl)lysine; [Dihydrolipoyllysine-residue acetyltransferase] S-acetyldihydrolipoyllysine

Name of this pathway: Pyruvate metabolism - Serpula lacrymans
KEGG pathway sla00620
Class: Metabolism > Carbohydrate metabolism

[Modules complete in this genome]
  Pyruvate oxidation, pyruvate => acetyl-CoA (M00307)

[Related pathways]
  Glycolysis / Gluconeogenesis; Citrate cycle (TCA cycle); Fatty acid biosynthesis; Alanine, aspartate and glutamate metabolism; Glycine, serine and threonine metabolism; Valine, leucine and isoleucine biosynthesis; Lysine biosynthesis; Glyoxylate and dicarboxylate metabolism; Propanoate metabolism; Butanoate metabolism; Nicotinate and nicotinamide metabolism
